BCAR1
Organism: Homo sapiens
Modification: phosphorylation
Evidence: text mining, prediction, high-throughput screens or automatic expansion of pathway diagrams; not curated as such by hand; the effect may be indirect
Protein name: Breast cancer anti-estrogen resistance protein 1

Proteins and sites reported downstream:
1. PTK2: Tyr861 [REACH; PMID 30866434]
2. PXN: Tyr31 [REACH; PMID 30462668]